A KEGG organism pathway
Organism: Bacteroides fragilis YCH46 (Prokaryotes > Bacteria > Bacteroidota > Bacteroides)
Genes are placed on KEGG's reference pathway by orthology. The organism may not use every step.

Genes
* rpoB (BF4192): DNA-directed RNA polymerase beta chain [K03043; EC 2.7.7.6]
* BF4191: DNA-directed RNA polymerase beta' chain [K03046; EC 2.7.7.6]
* BF4155: DNA-directed RNA polymerase alpha chain [K03040; EC 2.7.7.6]

This pathway is RNA polymerase - Bacteroides fragilis YCH46.
KEGG pathway bfr03020
Class: Genetic Information Processing > Transcription
